One subsystem of EMBL GEMs Streptomyces qinglanensis CGMCC 4 6825, a genome-scale metabolic model of Streptomyces qinglanensis CGMCC 4 6825: 15 reactions and 30 genes.
The model file names no subsystems; reactions are grouped by the subsystem or pathway that their identifiers have in BiGG, VMH, KEGG or MetaCyc, so a group may be only a fragment of its pathway.

1. Calcium transport via ABC system, EC 3.6.3.8
   ATP [cytosol] + H2O [cytosol] + Calcium [extracellular space] -> ADP [cytosol] + Calcium [cytosol] + H+ [cytosol] + Phosphate [cytosol]
   Genes: WP_075001275.1

2. Glucose dehydrogenase (ubiquinone-8 as acceptor) (periplasm)
   Ubiquinone-8 [cytosol] + D-Glucose [periplasm] + H2O [periplasm] -> Ubiquinol-8 [cytosol] + D-Gluconate [periplasm] + H+ [periplasm]
   Genes: WP_079172052.1

3. L-Lactate dehydrogenase (ubiquinone), EC 1.1.2.3
   L-Lactate + Ubiquinone-8 -> Pyruvate + Ubiquinol-8  (cytosol)
   Genes: WP_074998494.1 or (WP_075001069.1 and WP_075001070.1 and WP_075001071.1)

4. Pyruvate oxidase
   H2O + Pyruvate + Ubiquinone-8 -> Acetate + CO2 + Ubiquinol-8  (cytosol)
   Genes: WP_074998609.1

5. L-Lactate dehydrogenase (menaquinone), EC 1.1.2.3
   L-Lactate + Menaquinone 8 -> Menaquinol 8 + Pyruvate  (cytosol)
   Genes: WP_074998494.1 or (WP_075001069.1 and WP_075001070.1 and WP_075001071.1)

6. NADH dehydrogenase (menaquinone-8 & 0 protons)
   H+ + Menaquinone 8 + NADH -> Menaquinol 8 + NAD+  (cytosol)
   Genes: WP_075002396.1

7. NADH dehydrogenase (ubiquinone-8 )
   H+ + NADH + Ubiquinone-8 -> NAD+ + Ubiquinol-8  (cytosol)
   Genes: WP_079171930.1

8. NADPH Quinone Reductase (Ubiquinone-8)
   H+ + NADPH + Ubiquinone-8 -> NADP+ + Ubiquinol-8  (cytosol)
   Genes: WP_074998987.1 or WP_075002750.1 or WP_075003104.1

9. NADPH Quinone Reductase (Menaquinone-8)
   H+ + Menaquinone 8 + NADPH -> Menaquinol 8 + NADP+  (cytosol)
   Genes: WP_075002396.1 or WP_075002750.1

10. NADPH Quinone Reductase (2-Demethylmenaquinone-8)
   2-Demethylmenaquinone 8 + H+ + NADPH -> 2-Demethylmenaquinol 8 + NADP+  (cytosol)
   Genes: WP_075002750.1

11. Nitrite Reductase (NADH), EC 1.7.1.4
   5 H+ + 3 NADH + Nitrite -> 2 H2O + 3 NAD+ + Ammonium  (cytosol)
   Genes: (WP_075000216.1 and WP_079171680.1) or (WP_074998342.1 and WP_074998761.1 and WP_074999947.1)

12. QRr
   H+ + NADPH + Ubiquinone -> NADP+ + Ubiquinol  (cytosol)
   Genes: WP_074999015.1

13. Thioredoxin reductase (NADPH), EC 1.8.1.9
   H+ + NADPH + Oxidized thioredoxin -> NADP+ + Reduced thioredoxin  (cytosol)
   Genes: WP_074999066.1 or WP_074999418.1 or WP_074999630.1 or WP_075000817.1 or WP_075002368.1

14. CYO1a
   2 H+ [cytosol] + 2 Ferricytochrome c [cytosol] + Ubiquinol [cytosol] -> 2 H+ [extracellular space] + 2 Ferrocytochrome c C42H53FeN8O6S2 [cytosol] + Ubiquinone [cytosol]
   Genes: WP_074998347.1 and WP_074998348.1 and WP_074998349.1

15. CYO1b
   0.5 O2 + 2 Ferrocytochrome c C42H53FeN8O6S2 -> H2O + 2 Ferricytochrome c  (cytosol)
   Genes: WP_026004777.1 and WP_074998112.1 and WP_074998353.1 and WP_074998354.1

Subsystem: Oxidative Phosphorylation